Organism: Clostridium colicanis DSM 13634. Proteins placed by automatic annotation (unreviewed entries).

Sub-pathway: UMP from uracil
Step 1 of 1: uracil phosphoribosyltransferase (EC 2.4.2.9). Genes: upp (CLCOL_11370, A0A151AP38)
  UMP + diphosphate = 5-phospho-alpha-D-ribose 1-diphosphate + uracil [RHEA:13017]

Sub-pathway: UMP from uridine
Step 1 of 1: uridine/cytidine kinase (EC 2.7.1.48). Genes: udk (CLCOL_06060, A0A151AQQ4)
  cytidine + ATP = CMP + ADP + H(+) [RHEA:24674]
  uridine + ATP = UMP + ADP + H(+) [RHEA:16825]

Pathway: UMP biosynthesis via salvage pathway (pyrimidine metabolism) in Clostridium colicanis DSM 13634.
